One subsystem of AGORA2 Leptotrichia hongkongensis JMUB5056, a genome-scale metabolic model of Leptotrichia hongkongensis JMUB5056, version 2.01: 206 reactions.
Reactions are grouped by the subsystem they have in other AGORA2 strains.

1. meso-2,6-Diaminoheptanedioate diffusion extracellular to periplasm
   meso-2,6-Diaminoheptanedioate [extracellular] ⇌ meso-2,6-Diaminoheptanedioate [periplasm]

2. M-diaminopimelic acid ABC transport, periplasmatic
   meso-2,6-Diaminoheptanedioate [periplasm] + ATP [cytoplasm] + H2O [cytoplasm] → meso-2,6-Diaminoheptanedioate [cytoplasm] + ADP [cytoplasm] + H+ [cytoplasm] + phosphate [cytoplasm]

3. acetaldehyde diffusion extracellular to periplasm
   Acetaldehyde [extracellular] ⇌ Acetaldehyde [periplasm]

4. Acetaldehyde Reversible Transport, periplasmatic
   Acetaldehyde [periplasm] ⇌ Acetaldehyde [cytoplasm]

5. N-acetyl-D-glucosamine diffusion extracellular to periplasm
   N-acetyl-D-glucosamine [extracellular] ⇌ N-acetyl-D-glucosamine [periplasm]

6. N-Acetyl-D-glucosamine transport via PEP:Pyr PTS, periplasmatic
   N-acetyl-D-glucosamine [periplasm] + Phosphoenolpyruvate [cytoplasm] → N-acetyl-D-glucosamine 6-phosphate(2-) [cytoplasm] + Pyruvate [cytoplasm]

7. acetate diffusion extracellular to periplasm
   Acetate [extracellular] ⇌ Acetate [periplasm]

8. acetate transporter, periplasmatic
   Acetate [periplasm] ⇌ Acetate [cytoplasm]

9. L-alanyl-L-aspartate diffusion extracellular to periplasm
   L-alanyl-L-aspartate [extracellular] ⇌ L-alanyl-L-aspartate [periplasm]

10. L-alanyl-L-aspartate transport via ABC system, periplasmatic
   L-alanyl-L-aspartate [periplasm] + ATP [cytoplasm] + H2O [cytoplasm] → ADP [cytoplasm] + L-alanyl-L-aspartate [cytoplasm] + H+ [cytoplasm] + phosphate [cytoplasm]

11. L-alanyl-L-glutamine diffusion extracellular to periplasm
   L-alanyl-L-glutamine [extracellular] ⇌ L-alanyl-L-glutamine [periplasm]

12. L-alanyl-L-glutamine transport via ABC system, periplasmatic
   L-alanyl-L-glutamine [periplasm] + ATP [cytoplasm] + H2O [cytoplasm] → ADP [cytoplasm] + L-alanyl-L-glutamine [cytoplasm] + H+ [cytoplasm] + phosphate [cytoplasm]

13. L-alanyl-L-glutamate diffusion extracellular to periplasm
   L-alanyl-L-glutamate [extracellular] ⇌ L-alanyl-L-glutamate [periplasm]

14. L-alanyl-L-glutamate transport via ABC system, periplasmatic
   L-alanyl-L-glutamate [periplasm] + ATP [cytoplasm] + H2O [cytoplasm] → ADP [cytoplasm] + L-alanyl-L-glutamate [cytoplasm] + H+ [cytoplasm] + phosphate [cytoplasm]

15. L-alanylglycine diffusion extracellular to periplasm
   L-alanylglycine [extracellular] ⇌ L-alanylglycine [periplasm]

16. L-alanylglycine transport via ABC system, periplasmatic
   L-alanylglycine [periplasm] + ATP [cytoplasm] + H2O [cytoplasm] → ADP [cytoplasm] + L-alanylglycine [cytoplasm] + H+ [cytoplasm] + phosphate [cytoplasm]

17. L-alanyl-L-histidine diffusion extracellular to periplasm
   L-alanyl-L-histidine [extracellular] ⇌ L-alanyl-L-histidine [periplasm]

18. L-alanyl-L-histidine transport via ABC system, periplasmatic
   L-alanyl-L-histidine [periplasm] + ATP [cytoplasm] + H2O [cytoplasm] → ADP [cytoplasm] + L-alanyl-L-histidine [cytoplasm] + H+ [cytoplasm] + phosphate [cytoplasm]

19. L-alanyl-L-leucine diffusion extracellular to periplasm
   L-alanyl-L-leucine [extracellular] ⇌ L-alanyl-L-leucine [periplasm]

20. L-alanyl-L-leucine transport via ABC system, periplasmatic
   L-alanyl-L-leucine [periplasm] + ATP [cytoplasm] + H2O [cytoplasm] → ADP [cytoplasm] + L-alanyl-L-leucine [cytoplasm] + H+ [cytoplasm] + phosphate [cytoplasm]

21. L-alanyl-L-threonine diffusion extracellular to periplasm
   L-alanyl-L-threonine [extracellular] ⇌ L-alanyl-L-threonine [periplasm]

22. L-alanyl-L-threonine transport via ABC system, periplasmatic
   L-alanyl-L-threonine [periplasm] + ATP [cytoplasm] + H2O [cytoplasm] → ADP [cytoplasm] + L-alanyl-L-threonine [cytoplasm] + H+ [cytoplasm] + phosphate [cytoplasm]

23. L-alanine diffusion extracellular to periplasm
   L-alanine [extracellular] ⇌ L-alanine [periplasm]

24. L-Alanine Reversible Transport via Proton Symport, periplasmatic
   L-alanine [periplasm] + H+ [periplasm] ⇌ L-alanine [cytoplasm] + H+ [cytoplasm]

25. Arbutin diffusion extracellular to periplasm
   Arbutin [extracellular] ⇌ Arbutin [periplasm]

26. arbutin transport via PEP:Pyr PTS, periplasmatic
   Arbutin [periplasm] + Phosphoenolpyruvate [cytoplasm] → Arbutin 6-phosphate [cytoplasm] + Pyruvate [cytoplasm]

27. L-arginine diffusion extracellular to periplasm
   L-arginine [extracellular] ⇌ L-arginine [periplasm]

28. L arginine transport in via proton symport, periplasmatic
   L-arginine [periplasm] + H+ [periplasm] → L-arginine [cytoplasm] + H+ [cytoplasm]

29. Y+Lat2 Utilized Transport, periplasmatic
   L-arginine [periplasm] + Ornithine [cytoplasm] ⇌ L-arginine [cytoplasm] + Ornithine [periplasm]

30. Ornithine diffusion extracellular to periplasm
   Ornithine [extracellular] ⇌ Ornithine [periplasm]

31. Arsenobetaine diffusion extracellular to periplasm
   Arsenobetaine [extracellular] ⇌ Arsenobetaine [periplasm]

32. arsenobetaine transport in via ABC system, periplasmatic
   Arsenobetaine [periplasm] + ATP [cytoplasm] + H2O [cytoplasm] → ADP [cytoplasm] + Arsenobetaine [cytoplasm] + H+ [cytoplasm] + phosphate [cytoplasm]

33. Biotin diffusion extracellular to periplasm
   Biotin [extracellular] ⇌ Biotin [periplasm]

34. Biotin transport via ABC system, periplasmatic
   ATP [cytoplasm] + Biotin [periplasm] + H2O [cytoplasm] → ADP [cytoplasm] + Biotin [cytoplasm] + H+ [cytoplasm] + phosphate [cytoplasm]

35. calcium(2+) diffusion extracellular to periplasm, EC 3.6.3.8
   calcium(2+) [extracellular] ⇌ calcium(2+) [periplasm]

36. Calcium transport via proton antiport, irreversible, periplasmatic
   calcium(2+) [periplasm] + H+ [cytoplasm] → calcium(2+) [cytoplasm] + H+ [periplasm]

37. cadmium transport out via ABC system, periplasmatic
   ATP [cytoplasm] + Cadmium [cytoplasm] + H2O [cytoplasm] → ADP [cytoplasm] + Cadmium [periplasm] + H+ [cytoplasm] + phosphate [cytoplasm]

38. Cadmium diffusion extracellular to periplasm
   Cadmium [extracellular] ⇌ Cadmium [periplasm]

39. cellobiose diffusion extracellular to periplasm
   cellobiose [extracellular] ⇌ cellobiose [periplasm]

40. cellobiose transport via PEPPyr PTS, periplasmatic
   cellobiose [periplasm] + Phosphoenolpyruvate [cytoplasm] → 6-Phospho-beta-D-glucosyl-(1,4)-D-glucose [cytoplasm] + Pyruvate [cytoplasm]

41. L-cysteinylglycine diffusion extracellular to periplasm
   L-cysteinylglycine [extracellular] ⇌ L-cysteinylglycine [periplasm]

42. L-cysteinylglycine transport via ABC system, periplasmatic
   ATP [cytoplasm] + L-cysteinylglycine [periplasm] + H2O [cytoplasm] → ADP [cytoplasm] + L-cysteinylglycine [cytoplasm] + H+ [cytoplasm] + phosphate [cytoplasm]

43. Chloride diffusion extracellular to periplasm
   Chloride [extracellular] ⇌ Chloride [periplasm]

44. Major Facilitator(MFS) TCDB:2.A.1.14.6, periplasmatic
   Chloride [periplasm] ⇌ Chloride [cytoplasm]

45. carbon dioxide diffusion extracellular to periplasm
   CO2 [extracellular] ⇌ CO2 [periplasm]

46. CO2 Transporter via Diffusion, periplasmatic
   CO2 [periplasm] ⇌ CO2 [cytoplasm]

47. Co2+ diffusion extracellular to periplasm
   Co2+ [extracellular] ⇌ Co2+ [periplasm]

48. cobalt transport in/out via permease (no H+), periplasmatic
   Co2+ [cytoplasm] ⇌ Co2+ [periplasm]

49. chromate transport out via proton antiport, periplasmatic
   chromate [cytoplasm] + H+ [periplasm] ⇌ chromate [periplasm] + H+ [cytoplasm]

50. chromate diffusion extracellular to periplasm
   chromate [extracellular] ⇌ chromate [periplasm]

51. crotonobetaine diffusion extracellular to periplasm
   crotonobetaine [extracellular] ⇌ crotonobetaine [periplasm]

52. Crotono-betaine ABC transport, periplasmatic
   ATP [cytoplasm] + crotonobetaine [periplasm] + H2O [cytoplasm] → ADP [cytoplasm] + crotonobetaine [cytoplasm] + H+ [cytoplasm] + phosphate [cytoplasm]

53. Cu2+ diffusion extracellular to periplasm
   Cu2+ [extracellular] ⇌ Cu2+ [periplasm]

54. Copper transport via ABC system, periplasmatic
   ATP [cytoplasm] + Cu2+ [periplasm] + H2O [cytoplasm] → ADP [cytoplasm] + Cu2+ [cytoplasm] + H+ [cytoplasm] + phosphate [cytoplasm]

55. Copper export via ATPase, periplasmatic
   ATP [cytoplasm] + Cu2+ [cytoplasm] + H2O [cytoplasm] → ADP [cytoplasm] + Cu2+ [periplasm] + H+ [cytoplasm] + phosphate [cytoplasm]

56. Cytidine diffusion extracellular to periplasm
   Cytidine [extracellular] ⇌ Cytidine [periplasm]

57. Cytidine Transport in via Proton Symport, Reversible, periplasmatic
   Cytidine [periplasm] + H+ [periplasm] ⇌ Cytidine [cytoplasm] + H+ [cytoplasm]

58. laurate diffusion extracellular to periplasm
   laurate [extracellular] ⇌ laurate [periplasm]

59. Fatty acid (dodecanoate) transport via facilitated irreversible diffusion, periplasmatic
   laurate [periplasm] ⇌ laurate [cytoplasm]

60. 2-deoxy-D-ribose diffusion extracellular to periplasm
   2-deoxy-D-ribose [extracellular] ⇌ 2-deoxy-D-ribose [periplasm]

61. Deoxyribose transport via ABC system, periplasmatic
   ATP [cytoplasm] + 2-deoxy-D-ribose [periplasm] + H2O [cytoplasm] → ADP [cytoplasm] + 2-deoxy-D-ribose [cytoplasm] + H+ [cytoplasm] + phosphate [cytoplasm]

62. etha[c] diffusion extracellular to periplasm
   Ethanolamine [extracellular] ⇌ Ethanolamine [periplasm]

63. Ethanolamine transport in via proton symport, periplasmatic
   Ethanolamine [periplasm] + H+ [periplasm] → Ethanolamine [cytoplasm] + H+ [cytoplasm]

64. ethanol diffusion extracellular to periplasm
   Ethanol [extracellular] ⇌ Ethanol [periplasm]

65. ethanol reversible transport via proton symport, periplasmatic
   Ethanol [periplasm] + H+ [periplasm] ⇌ Ethanol [cytoplasm] + H+ [cytoplasm]

66. Fe2+ diffusion extracellular to periplasm
   Fe2+ [extracellular] ⇌ Fe2+ [periplasm]

67. iron (II) transport via ABC system, periplasmatic
   ATP [cytoplasm] + Fe2+ [periplasm] + H2O [cytoplasm] → ADP [cytoplasm] + Fe2+ [cytoplasm] + H+ [cytoplasm] + phosphate [cytoplasm]

68. Fe3+ diffusion extracellular to periplasm
   Fe3+ [extracellular] ⇌ Fe3+ [periplasm]

69. iron (III) transport via ABC system, periplasmatic, EC 3.6.3.30
   ATP [cytoplasm] + Fe3+ [periplasm] + H2O [cytoplasm] → ADP [cytoplasm] + Fe3+ [cytoplasm] + H+ [cytoplasm] + phosphate [cytoplasm]

70. iron III transport, periplasmatic
   Fe3+ [periplasm] → Fe3+ [cytoplasm]

71. Folate diffusion extracellular to periplasm
   Folate [extracellular] ⇌ Folate [periplasm]

72. FOLt, periplasmatic
   Folate [periplasm] + H+ [periplasm] ⇌ Folate [cytoplasm] + H+ [cytoplasm]

73. Formate diffusion extracellular to periplasm
   Formate [extracellular] ⇌ Formate [periplasm]

74. formate transport in via proton symport, periplasmatic
   Formate [periplasm] + H+ [periplasm] ⇌ Formate [cytoplasm] + H+ [cytoplasm]

75. D-Fructose diffusion extracellular to periplasm
   D-Fructose [extracellular] ⇌ D-Fructose [periplasm]

76. D-fructose transport via PEP:Pyr PTS, periplasmatic
   D-Fructose [periplasm] + Phosphoenolpyruvate [cytoplasm] → D-Fructose 1-phosphate [cytoplasm] + Pyruvate [cytoplasm]

77. galactitol diffusion extracellular to periplasm
   galactitol [extracellular] ⇌ galactitol [periplasm]

78. Galactitol transport via PEP:Pyr PTS, periplasmatic
   galactitol [periplasm] + Phosphoenolpyruvate [cytoplasm] → Galactitol 1-phosphate [cytoplasm] + Pyruvate [cytoplasm]

79. D-Glucosamine diffusion extracellular to periplasm
   D-Glucosamine [extracellular] ⇌ D-Glucosamine [periplasm]

80. D-glucosamine transport via PEP:Pyr PTS, periplasmatic
   D-Glucosamine [periplasm] + Phosphoenolpyruvate [cytoplasm] → D-Glucosamine 6-phosphate [cytoplasm] + Pyruvate [cytoplasm]

81. gamma-butyrobetaine diffusion extracellular to periplasm
   gamma-butyrobetaine [extracellular] ⇌ gamma-butyrobetaine [periplasm]

82. gbbtn[c] ABC transport, periplasmatic
   ATP [cytoplasm] + gamma-butyrobetaine [periplasm] + H2O [cytoplasm] → ADP [cytoplasm] + gamma-butyrobetaine [cytoplasm] + H+ [cytoplasm] + phosphate [cytoplasm]

83. D-glucose diffusion extracellular to periplasm
   D-glucose [extracellular] ⇌ D-glucose [periplasm]

84. D-glucose transport via PEP:Pyr PTS, periplasmatic
   D-glucose [periplasm] + Phosphoenolpyruvate [cytoplasm] → D-Glucose 6-phosphate [cytoplasm] + Pyruvate [cytoplasm]

85. L-glutamine diffusion extracellular to periplasm
   L-glutamine [extracellular] ⇌ L-glutamine [periplasm]

86. L-glutamine transport via ABC system, periplasmatic, EC 3.6.3.21
   ATP [cytoplasm] + L-glutamine [periplasm] + H2O [cytoplasm] → ADP [cytoplasm] + L-glutamine [cytoplasm] + H+ [cytoplasm] + phosphate [cytoplasm]

87. L-glutamate diffusion extracellular to periplasm
   L-glutamate [extracellular] ⇌ L-glutamate [periplasm]

88. L-glutamate transport via proton symport, reversible, periplasmatic
   L-glutamate [periplasm] + H+ [periplasm] ⇌ L-glutamate [cytoplasm] + H+ [cytoplasm]

89. Na+/glutamate symport (reversible), periplasmatic
   L-glutamate [periplasm] + Sodium [periplasm] ⇌ L-glutamate [cytoplasm] + Sodium [cytoplasm]

90. Glycyl-L-asparagine diffusion extracellular to periplasm
   Glycyl-L-asparagine [extracellular] ⇌ Glycyl-L-asparagine [periplasm]

91. Glycyl-L-asparagine transport via ABC system, periplasmatic
   ATP [cytoplasm] + Glycyl-L-asparagine [periplasm] + H2O [cytoplasm] → ADP [cytoplasm] + Glycyl-L-asparagine [cytoplasm] + H+ [cytoplasm] + phosphate [cytoplasm]

92. Glycyl-L-aspartate diffusion extracellular to periplasm
   Glycyl-L-aspartate [extracellular] ⇌ Glycyl-L-aspartate [periplasm]

93. Glycyl-L-aspartate transport via ABC system, periplasmatic
   ATP [cytoplasm] + Glycyl-L-aspartate [periplasm] + H2O [cytoplasm] → ADP [cytoplasm] + Glycyl-L-aspartate [cytoplasm] + H+ [cytoplasm] + phosphate [cytoplasm]

94. glycine betaine diffusion extracellular to periplasm
   glycine betaine [extracellular] ⇌ glycine betaine [periplasm]

95. Glycine betaine transport via ABC system, periplasmatic
   ATP [cytoplasm] + glycine betaine [periplasm] + H2O [cytoplasm] → ADP [cytoplasm] + glycine betaine [cytoplasm] + H+ [cytoplasm] + phosphate [cytoplasm]

96. Gly-Cys diffusion extracellular to periplasm
   Gly-Cys [extracellular] ⇌ Gly-Cys [periplasm]

97. Gly-Cys ABC transporter, periplasmatic
   ATP [cytoplasm] + Gly-Cys [periplasm] + H2O [cytoplasm] → ADP [cytoplasm] + Gly-Cys [cytoplasm] + H+ [cytoplasm] + phosphate [cytoplasm]

98. Glycyl-L-glutamine diffusion extracellular to periplasm
   Glycyl-L-glutamine [extracellular] ⇌ Glycyl-L-glutamine [periplasm]

99. Glycyl-L-glutamine transport via ABC system, periplasmatic
   ATP [cytoplasm] + Glycyl-L-glutamine [periplasm] + H2O [cytoplasm] → ADP [cytoplasm] + Glycyl-L-glutamine [cytoplasm] + H+ [cytoplasm] + phosphate [cytoplasm]

100. Glycyl-L-glutamate diffusion extracellular to periplasm
   Glycyl-L-glutamate [extracellular] ⇌ Glycyl-L-glutamate [periplasm]

101. Glycyl-L-glutamate transport via ABC system, periplasmatic
   ATP [cytoplasm] + Glycyl-L-glutamate [periplasm] + H2O [cytoplasm] → ADP [cytoplasm] + Glycyl-L-glutamate [cytoplasm] + H+ [cytoplasm] + phosphate [cytoplasm]

102. Glycylleucine diffusion extracellular to periplasm
   Glycylleucine [extracellular] ⇌ Glycylleucine [periplasm]

103. Transport of Glycylleucine by the Apical Pept1 Amino Acid Transporters, periplasmatic
   Glycylleucine [periplasm] + H+ [periplasm] → Glycylleucine [cytoplasm] + H+ [cytoplasm]

104. Glycyl-L-methionine diffusion extracellular to periplasm
   Glycyl-L-methionine [extracellular] ⇌ Glycyl-L-methionine [periplasm]

105. Glycyl-L-methionine transport via ABC system, periplasmatic
   ATP [cytoplasm] + Glycyl-L-methionine [periplasm] + H2O [cytoplasm] → ADP [cytoplasm] + Glycyl-L-methionine [cytoplasm] + H+ [cytoplasm] + phosphate [cytoplasm]

106. Glycylphenylalanine diffusion extracellular to periplasm
   Glycylphenylalanine [extracellular] ⇌ Glycylphenylalanine [periplasm]

107. Glycyl-L-phenylalanine transport via ABC system, periplasmatic
   ATP [cytoplasm] + Glycylphenylalanine [periplasm] + H2O [cytoplasm] → ADP [cytoplasm] + Glycylphenylalanine [cytoplasm] + H+ [cytoplasm] + phosphate [cytoplasm]

108. Glycylproline diffusion extracellular to periplasm
   Glycylproline [extracellular] ⇌ Glycylproline [periplasm]

109. Glycyl-L-proline transport via ABC system, periplasmatic
   ATP [cytoplasm] + Glycylproline [periplasm] + H2O [cytoplasm] → ADP [cytoplasm] + Glycylproline [cytoplasm] + H+ [cytoplasm] + phosphate [cytoplasm]

110. Glycyl-L-tyrosine diffusion extracellular to periplasm
   Glycyl-L-tyrosine [extracellular] ⇌ Glycyl-L-tyrosine [periplasm]

111. Glycyl-L-tyrosine transport via ABC system, periplasmatic
   ATP [cytoplasm] + Glycyl-L-tyrosine [periplasm] + H2O [cytoplasm] → ADP [cytoplasm] + Glycyl-L-tyrosine [cytoplasm] + H+ [cytoplasm] + phosphate [cytoplasm]

112. Glycine diffusion extracellular to periplasm
   Glycine [extracellular] ⇌ Glycine [periplasm]

113. glycine reversible transport via sodium symport, periplasmatic
   Glycine [periplasm] + Sodium [periplasm] ⇌ Glycine [cytoplasm] + Sodium [cytoplasm]

114. Water diffusion extracellular to periplasm
   H2O [extracellular] ⇌ H2O [periplasm]

115. H2O Transport via Diffusion, periplasmatic
   H2O [periplasm] ⇌ H2O [cytoplasm]

116. Mercury (Hg+2) ABC transporter, periplasmatic
   ATP [cytoplasm] + H2O [cytoplasm] + Hg2+ [cytoplasm] → ADP [cytoplasm] + H+ [cytoplasm] + Hg2+ [periplasm] + phosphate [cytoplasm]

117. Hg2+ diffusion extracellular to periplasm
   Hg2+ [extracellular] ⇌ Hg2+ [periplasm]

118. L-histidine diffusion extracellular to periplasm
   L-histidine [extracellular] ⇌ L-histidine [periplasm]

119. L-histidine reversible transport via proton symport, periplasmatic
   H+ [periplasm] + L-histidine [periplasm] ⇌ H+ [cytoplasm] + L-histidine [cytoplasm]

120. Hypoxanthine diffusion extracellular to periplasm
   Hypoxanthine [extracellular] ⇌ Hypoxanthine [periplasm]

121. Hypoxanthine Transport, periplasmatic
   Hypoxanthine [periplasm] ⇌ Hypoxanthine [cytoplasm]

122. proton diffusion extracellular to periplasm
   H+ [extracellular] ⇌ H+ [periplasm]

123. L-isoleucine diffusion extracellular to periplasm
   L-isoleucine [extracellular] ⇌ L-isoleucine [periplasm]

124. L-isoleucine transport via ABC system, periplasmatic
   ATP [cytoplasm] + H2O [cytoplasm] + L-isoleucine [periplasm] → ADP [cytoplasm] + H+ [cytoplasm] + L-isoleucine [cytoplasm] + phosphate [cytoplasm]

125. potassium diffusion extracellular to periplasm
   potassium [extracellular] ⇌ potassium [periplasm]

126. potassium transport via uniport reversible (facilitated diffusion), periplasmatic
   potassium [periplasm] ⇌ potassium [cytoplasm]

127. potassium proton antiporter irreversible, periplasmatic
   H+ [periplasm] + potassium [cytoplasm] → H+ [cytoplasm] + potassium [periplasm]

128. D-lactate diffusion extracellular to periplasm
   D-lactate [extracellular] ⇌ D-lactate [periplasm]

129. D-Lactate Transport via Proton Symport, periplasmatic
   H+ [periplasm] + D-lactate [periplasm] ⇌ H+ [cytoplasm] + D-lactate [cytoplasm]

130. L-lactate diffusion extracellular to periplasm
   L-lactate [extracellular] ⇌ L-lactate [periplasm]

131. L-Lactate Reversible Transport via Proton Symport, periplasmatic
   H+ [periplasm] + L-lactate [periplasm] ⇌ H+ [cytoplasm] + L-lactate [cytoplasm]

132. L-leucine diffusion extracellular to periplasm
   L-leucine [extracellular] ⇌ L-leucine [periplasm]

133. L-leucine transport via ABC system, periplasmatic
   ATP [cytoplasm] + H2O [cytoplasm] + L-leucine [periplasm] → ADP [cytoplasm] + H+ [cytoplasm] + L-leucine [cytoplasm] + phosphate [cytoplasm]

134. Maltose diffusion extracellular to periplasm
   Maltose [extracellular] ⇌ Maltose [periplasm]

135. maltose transport via PEP:Pyr PTS, periplasmatic
   Maltose [periplasm] + Phosphoenolpyruvate [cytoplasm] → Maltose 6-phosphate [cytoplasm] + Pyruvate [cytoplasm]

136. D-Mannose diffusion extracellular to periplasm
   D-Mannose [extracellular] ⇌ D-Mannose [periplasm]

137. D-mannose transport via PEP:Pyr PTS, periplasmatic
   D-Mannose [periplasm] + Phosphoenolpyruvate [cytoplasm] → D-Mannose 6-phosphate [cytoplasm] + Pyruvate [cytoplasm]

138. L-methionyl-L-alanine diffusion extracellular to periplasm
   L-methionyl-L-alanine [extracellular] ⇌ L-methionyl-L-alanine [periplasm]

139. L-methionyl-L-alanine transport via ABC system, periplasmatic
   ATP [cytoplasm] + H2O [cytoplasm] + L-methionyl-L-alanine [periplasm] → ADP [cytoplasm] + H+ [cytoplasm] + L-methionyl-L-alanine [cytoplasm] + phosphate [cytoplasm]

140. L-methionine-R-sulfoxide diffusion extracellular to periplasm
   L-methionine-R-sulfoxide [extracellular] ⇌ L-methionine-R-sulfoxide [periplasm]

141. L-methionine R-oxide transport via ABC system, periplasmatic
   ATP [cytoplasm] + H2O [cytoplasm] + L-methionine-R-sulfoxide [periplasm] → ADP [cytoplasm] + H+ [cytoplasm] + L-methionine-R-sulfoxide [cytoplasm] + phosphate [cytoplasm]

142. L-Methionine Sulfoxide diffusion extracellular to periplasm
   L-Methionine Sulfoxide [extracellular] ⇌ L-Methionine Sulfoxide [periplasm]

143. L-methionine S-oxide transport via ABC system, periplasmatic
   ATP [cytoplasm] + H2O [cytoplasm] + L-Methionine Sulfoxide [periplasm] → ADP [cytoplasm] + H+ [cytoplasm] + L-Methionine Sulfoxide [cytoplasm] + phosphate [cytoplasm]

144. D-Methionine diffusion extracellular to periplasm
   D-Methionine [extracellular] ⇌ D-Methionine [periplasm]

145. D-methionine transport via ABC system, periplasmatic
   ATP [cytoplasm] + H2O [cytoplasm] + D-Methionine [periplasm] → ADP [cytoplasm] + H+ [cytoplasm] + D-Methionine [cytoplasm] + phosphate [cytoplasm]

146. L-methionine diffusion extracellular to periplasm
   L-methionine [extracellular] ⇌ L-methionine [periplasm]

147. L-methionine transport via ABC system, periplasmatic
   ATP [cytoplasm] + H2O [cytoplasm] + L-methionine [periplasm] → ADP [cytoplasm] + H+ [cytoplasm] + L-methionine [cytoplasm] + phosphate [cytoplasm]

148. magnesium diffusion extracellular to periplasm
   magnesium [extracellular] ⇌ magnesium [periplasm]

149. magnesium transport via ABC system, periplasmatic
   ATP [cytoplasm] + H2O [cytoplasm] + magnesium [periplasm] → ADP [cytoplasm] + H+ [cytoplasm] + magnesium [cytoplasm] + phosphate [cytoplasm]

150. magnesium transport in/out via permease (no H+), periplasmatic
   magnesium [cytoplasm] ⇌ magnesium [periplasm]

151. Mn2+ diffusion extracellular to periplasm
   Mn2+ [extracellular] ⇌ Mn2+ [periplasm]

152. manganese transport via ABC system, periplasmatic
   ATP [cytoplasm] + H2O [cytoplasm] + Mn2+ [periplasm] → ADP [cytoplasm] + H+ [cytoplasm] + Mn2+ [cytoplasm] + phosphate [cytoplasm]

153. D-Mannitol diffusion extracellular to periplasm
   D-Mannitol [extracellular] ⇌ D-Mannitol [periplasm]

154. mannitol transport via PEP:Pyr PTS, periplasmatic
   D-Mannitol [periplasm] + Phosphoenolpyruvate [cytoplasm] → D-Mannitol 1-phosphate [cytoplasm] + Pyruvate [cytoplasm]

155. Menaquinone 7 diffusion extracellular to periplasm
   Menaquinone 7 [extracellular] ⇌ Menaquinone 7 [periplasm]

156. Menaquinone secretion (menaquinone 7), periplasmatic
   Menaquinone 7 [periplasm] → Menaquinone 7 [cytoplasm]

157. Sodium diffusion extracellular to periplasm
   Sodium [extracellular] ⇌ Sodium [periplasm]

158. Nicotinic acid transport by proton symport reversible, periplasmatic
   H+ [cytoplasm] + Nicotinate [cytoplasm] ⇌ H+ [periplasm] + Nicotinate [periplasm]

159. Nicotinate diffusion extracellular to periplasm
   Nicotinate [extracellular] ⇌ Nicotinate [periplasm]

160. Transport of Ammonium ion, periplasmatic
   Ammonium [periplasm] ⇌ Ammonium [cytoplasm]

161. Ammonium diffusion extracellular to periplasm
   Ammonium [extracellular] ⇌ Ammonium [periplasm]

162. O2 transport in via diffusion, periplasmatic
   O2 [periplasm] → O2 [cytoplasm]

163. O2 diffusion extracellular to periplasm
   O2 [extracellular] ⇌ O2 [periplasm]

164. octadecanoate (n-C18:0) diffusion extracellular to periplasm
   octadecanoate (n-C18:0) [extracellular] ⇌ octadecanoate (n-C18:0) [periplasm]

165. Octadecanoate transport via proton symport, periplasmatic
   H+ [periplasm] + octadecanoate (n-C18:0) [periplasm] → H+ [cytoplasm] + octadecanoate (n-C18:0) [cytoplasm]

166. Lead diffusion extracellular to periplasm
   Lead [extracellular] ⇌ Lead [periplasm]

167. Lead (Pb+2) ABC transporter, periplasmatic
   ATP [cytoplasm] + H2O [cytoplasm] + Lead [cytoplasm] → ADP [cytoplasm] + H+ [cytoplasm] + Lead [periplasm] + phosphate [cytoplasm]

168. Protoheme diffusion extracellular to periplasm
   Protoheme [extracellular] ⇌ Protoheme [periplasm]

169. Heme transport via ABC system, periplasmatic
   ATP [cytoplasm] + H2O [cytoplasm] + Protoheme [periplasm] → ADP [cytoplasm] + H+ [cytoplasm] + Protoheme [cytoplasm] + phosphate [cytoplasm]

170. L-phenylalanine diffusion extracellular to periplasm
   L-phenylalanine [extracellular] ⇌ L-phenylalanine [periplasm]

171. L-phenylalanine reversible transport via proton symport, periplasmatic
   H+ [periplasm] + L-phenylalanine [periplasm] ⇌ H+ [cytoplasm] + L-phenylalanine [cytoplasm]

172. Phosphate Transport In/Out via Three Na+ Symporter, periplasmatic
   3 Sodium [periplasm] + phosphate [periplasm] ⇌ 3 Sodium [cytoplasm] + phosphate [cytoplasm]

173. hydrogenphosphate diffusion extracellular to periplasm
   phosphate [extracellular] ⇌ phosphate [periplasm]

174. (R)-Pantothenate diffusion extracellular to periplasm
   (R)-Pantothenate [extracellular] ⇌ (R)-Pantothenate [periplasm]

175. Pantothenate transport via ECF transporter, periplasmatic
   ATP [cytoplasm] + H2O [cytoplasm] + (R)-Pantothenate [periplasm] → ADP [cytoplasm] + H+ [cytoplasm] + phosphate [cytoplasm] + (R)-Pantothenate [cytoplasm]

176. L-proline diffusion extracellular to periplasm
   L-proline [extracellular] ⇌ L-proline [periplasm]

177. L-proline transport via ABC system, periplasmatic
   ATP [cytoplasm] + H2O [cytoplasm] + L-proline [periplasm] → ADP [cytoplasm] + H+ [cytoplasm] + phosphate [cytoplasm] + L-proline [cytoplasm]

178. Putrescine diffusion extracellular to periplasm
   Putrescine [extracellular] ⇌ Putrescine [periplasm]

179. putrescine transport in via proton symport, periplasmatic
   H+ [periplasm] + Putrescine [periplasm] → H+ [cytoplasm] + Putrescine [cytoplasm]

180. D-ribose diffusion extracellular to periplasm
   D-ribose [extracellular] ⇌ D-ribose [periplasm]

181. D-ribose transport via ABC system, periplasmatic, EC 3.6.3.17
   ATP [cytoplasm] + H2O [cytoplasm] + D-ribose [periplasm] → ADP [cytoplasm] + H+ [cytoplasm] + phosphate [cytoplasm] + D-ribose [cytoplasm]

182. D-ribose transport out via ABC system, periplasmatic
   ATP [cytoplasm] + H2O [cytoplasm] + D-ribose [cytoplasm] → ADP [cytoplasm] + H+ [cytoplasm] + phosphate [cytoplasm] + D-ribose [periplasm]

183. Salicin diffusion extracellular to periplasm
   Salicin [extracellular] ⇌ Salicin [periplasm]

184. salicin transport via PEP:Pyr PTS, periplasmatic
   Phosphoenolpyruvate [cytoplasm] + Salicin [periplasm] → Pyruvate [cytoplasm] + Salicin 6-phosphate [cytoplasm]

185. D-glucitol diffusion extracellular to periplasm
   D-glucitol [extracellular] ⇌ D-glucitol [periplasm]

186. D sorbitol transport via PEPPyr PTS, periplasmatic
   Phosphoenolpyruvate [cytoplasm] + D-glucitol [periplasm] → Pyruvate [cytoplasm] + D-Sorbitol 6-phosphate [cytoplasm]

187. sulfate diffusion extracellular to periplasm
   sulfate [extracellular] ⇌ sulfate [periplasm]

188. sulfate transport in via proton symport, periplasmatic
   H+ [periplasm] + sulfate [periplasm] ⇌ H+ [cytoplasm] + sulfate [cytoplasm]

189. Spermidine diffusion extracellular to periplasm
   Spermidine [extracellular] ⇌ Spermidine [periplasm]

190. spermidine transport via ABC system, periplasmatic, EC 3.6.3.31
   ATP [cytoplasm] + H2O [cytoplasm] + Spermidine [periplasm] → ADP [cytoplasm] + H+ [cytoplasm] + phosphate [cytoplasm] + Spermidine [cytoplasm]

191. Succinate diffusion extracellular to periplasm
   Succinate [extracellular] ⇌ Succinate [periplasm]

192. Succinate transport via diffusion, periplasmatic
   Succinate [cytoplasm] ⇌ Succinate [periplasm]

193. Sucrose diffusion extracellular to periplasm
   Sucrose [extracellular] ⇌ Sucrose [periplasm]

194. sucrose transport via PEP:Pyr PTS, periplasmatic
   Phosphoenolpyruvate [cytoplasm] + Sucrose [periplasm] → Pyruvate [cytoplasm] + Sucrose 6-phosphate [cytoplasm]

195. Thiamin diffusion extracellular to periplasm
   Thiamin [extracellular] ⇌ Thiamin [periplasm]

196. Thiamine Transport in via Proton Antiport, periplasmatic
   H+ [cytoplasm] + Thiamin [periplasm] ⇌ H+ [periplasm] + Thiamin [cytoplasm]

197. Trehalose diffusion extracellular to periplasm
   Trehalose [extracellular] ⇌ Trehalose [periplasm]

198. trehalose transport via PEP:Pyr PTS, periplasmatic, EC 2.7.1.69
   Phosphoenolpyruvate [cytoplasm] + Trehalose [periplasm] → Pyruvate [cytoplasm] + alpha,alpha-Trehalose 6-phosphate [cytoplasm]

199. tetradecanoate (n-C14:0) diffusion extracellular to periplasm
   tetradecanoate (n-C14:0) [extracellular] ⇌ tetradecanoate (n-C14:0) [periplasm]

200. Tetradecanoate transport via proton symport, periplasmatic
   H+ [periplasm] + tetradecanoate (n-C14:0) [periplasm] → H+ [cytoplasm] + tetradecanoate (n-C14:0) [cytoplasm]

201. L-tyrosine diffusion extracellular to periplasm
   L-tyrosine [extracellular] ⇌ L-tyrosine [periplasm]

202. L-tyrosine reversible transport via proton symport, periplasmatic
   H+ [periplasm] + L-tyrosine [periplasm] ⇌ H+ [cytoplasm] + L-tyrosine [cytoplasm]

203. L-valine diffusion extracellular to periplasm
   L-valine [extracellular] ⇌ L-valine [periplasm]

204. L-valine transport via ABC system, periplasmatic
   ATP [cytoplasm] + H2O [cytoplasm] + L-valine [periplasm] → ADP [cytoplasm] + H+ [cytoplasm] + phosphate [cytoplasm] + L-valine [cytoplasm]

205. Zinc diffusion extracellular to periplasm
   Zinc [extracellular] ⇌ Zinc [periplasm]

206. zinc transport via ABC system, periplasmatic, EC 3.6.3.5
   ATP [cytoplasm] + H2O [cytoplasm] + Zinc [periplasm] → ADP [cytoplasm] + H+ [cytoplasm] + phosphate [cytoplasm] + Zinc [cytoplasm]

Subsystem: Transport, periplasmatic